Glycolysis in Komagataeibacter saccharivorans

Class: Carbohydrate degradation. Proteins placed by automatic annotation (unreviewed entries).

Sub-pathway: D-glyceraldehyde 3-phosphate and glycerone phosphate from D-glucose
Step 2 of 4: glucose-6-phosphate isomerase (EC 5.3.1.9). Genes: tal (CD178_00834, A0A347W9U3)
  alpha-D-glucose 6-phosphate = beta-D-fructose 6-phosphate [RHEA:11816]
Step 4 of 4: fructose-bisphosphate aldolase (EC 4.1.2.13). Genes: fba (CD178_02815, A0A347WFB8)
  beta-D-fructose 1,6-bisphosphate = D-glyceraldehyde 3-phosphate + dihydroxyacetone phosphate [RHEA:14729]

Sub-pathway: D-glyceraldehyde 3-phosphate from glycerone phosphate
Step 1 of 1: triose-phosphate isomerase (EC 5.3.1.1). Genes: tpiA (CD178_02178, A0A347WDI7)
  D-glyceraldehyde 3-phosphate = dihydroxyacetone phosphate [RHEA:18585]

Sub-pathway: pyruvate from D-glyceraldehyde 3-phosphate
Step 2 of 5: phosphoglycerate kinase (EC 2.7.2.3). Genes: pgk (CD178_00616, A0A347W987)
  (2R)-3-phosphoglycerate + ATP = (2R)-3-phospho-glyceroyl phosphate + ADP [RHEA:14801]
Step 3 of 5: phosphoglycerate mutase (2,3-diphosphoglycerate-dependent) (EC 5.4.2.11); phosphoglycerate mutase (2,3-diphosphoglycerate-independent) (EC 5.4.2.12). Genes: gpmI (CD178_01884, A0A347WCQ2)
  (2R)-2-phosphoglycerate = (2R)-3-phosphoglycerate [RHEA:15901]
Step 4 of 5: phosphopyruvate hydratase (EC 4.2.1.11). Genes: eno (CD178_02364, A0A347WE20)
  (2R)-2-phosphoglycerate = phosphoenolpyruvate + H2O [RHEA:10164]
Step 5 of 5: pyruvate kinase (EC 2.7.1.40). Genes: ttuE (CD178_01167, A0A347WAR6), pyk (CD178_03552, A0A347WHF3)
  pyruvate + ATP = phosphoenolpyruvate + ADP + H(+) [RHEA:18157]

Not placed at a step:
Other members. Genes: fda (CD178_02976, A0A347WFS7)
